L-phenylalanine biosynthesis in Gossypium aridum

Class: Amino-acid biosynthesis. Proteins placed by automatic annotation (unreviewed entries).

Sub-pathway: L-phenylalanine from L-arogenate
Step 1 of 1: arogenate dehydratase (EC 4.2.1.91). Genes: Goari_010858 (A0A7J8WW07), Goari_025616 (A0A7J8X9Q7)
  L-arogenate + H(+) = L-phenylalanine + CO2 + H2O [RHEA:12536]

Sub-pathway: phenylpyruvate from prephenate
Step 1 of 1: prephenate dehydratase (EC 4.2.1.51); arogenate dehydratase (EC 4.2.1.91). Genes: Goari_025704 (A0A7J8X9X1)
  prephenate + H(+) = 3-phenylpyruvate + CO2 + H2O [RHEA:21648]
  L-arogenate + H(+) = L-phenylalanine + CO2 + H2O [RHEA:12536]

Not placed at a step:
Other members. Genes: Goari_016263 (A0A7J8WIJ0)
